Thiamine biosynthesis in Leptospira interrogans serovar Lai 56601

Genome GCF_000092565.1 (Spirochaetota); 6 of 11 orthologous groups present.

- ThiC, 4-amino-2-methyl-5-hydroxymethylpyrimidine (HMP) synthase ThiC (COG0422; EC 4.1.99.17): LA_RS04085 (WP_001972278.1, 495 aa)
  5-amino-1-(5-phospho-beta-D-ribosyl)imidazole + S-adenosyl-L-methionine = 4-amino-2-methyl-5-(phosphooxymethyl)pyrimidine + CO + 5'-deoxyadenosine + formate + L-methionine + 3 H(+)
- ThiD, Hydroxymethylpyrimidine/phosphomethylpyrimidine kinase (COG0351; EC 2.7.1.49;EC 2.7.4.7): LA_RS00610 (WP_000368307.1, 273 aa)
  4-amino-5-hydroxymethyl-2-methylpyrimidine + ATP = 4-amino-2-methyl-5-(phosphooxymethyl)pyrimidine + ADP + H(+); 4-amino-2-methyl-5-(phosphooxymethyl)pyrimidine + ATP = 4-amino-2-methyl-5-(diphosphooxymethyl)pyrimidine + ADP
- ThiE, Thiamine monophosphate synthase (COG0352; EC 2.5.1.3): LA_RS08225 (WP_001202540.1, 214 aa)
  (1) 2-[(2R,5Z)-2-carboxy-4-methylthiazol-5(2H)-ylidene]ethyl phosphate + 4-amino-2-methyl-5-(diphosphooxymethyl)pyrimidine + 2 H(+) = thiamine phosphate + CO2 + diphosphate. (2) 2-(2-carboxy-4-methylthiazol-5-yl)ethyl phosphate + 4-amino-2-methyl-5-(diphosphooxymethyl)pyrimidine + 2 H(+) = thiamine phosphate + CO2 + diphosphate. (3) 4-methyl-5-(2-phosphooxyethyl)-thiazole + 4-amino-2-methyl-5-(diphosphooxymethyl)pyrimidine + H(+) = thiamine phosphate + diphosphate
- ThiH, 2-iminoacetate synthase ThiH (COG1060; EC 4.1.99.19): LA_RS11235 (WP_000146501.1, 367 aa)
  L-tyrosine + S-adenosyl-L-methionine + NADPH = 2-iminoacetate + 4-methylphenol + 5'-deoxyadenosine + L-methionine + NADP(+)
- ThiL, Thiamine monophosphate kinase (COG0611; EC 2.7.4.16): LA_RS13915 (WP_000662272.1, 307 aa)
  thiamine phosphate + ATP = thiamine diphosphate + ADP
- ThiM, Hydroxyethylthiazole kinase (COG2145; EC 2.7.1.50): LA_RS13730 (WP_000047875.1, 265 aa)
  5-(2-hydroxyethyl)-4-methylthiazole + ATP = 4-methyl-5-(2-phosphooxyethyl)-thiazole + ADP + H(+)
Not found in this genome: ThiS (COG2104), ThiI (COG0301), ThiG (COG2022), ThiN (COG1564), ThiR (COG1992)
